CTP biosynthesis via de novo pathway in Planifilum fulgidum

Class: Pyrimidine metabolism. Proteins placed by automatic annotation (unreviewed entries).

Sub-pathway: UDP from UMP (UMPK route)
Step 1 of 1: UMP kinase (EC 2.7.4.22). Genes: pyrH (SAMN04488025_11261, A0A1I2NDL0)
  UMP + ATP = UDP + ADP [RHEA:24400]

Sub-pathway: CTP from UDP
Step 2 of 2: CTP synthase (glutamine hydrolyzing) (EC 6.3.4.2). Genes: pyrG (SAMN04488025_10587, A0A1I2LJ50)
  UTP + L-glutamine + ATP + H2O = CTP + L-glutamate + ADP + phosphate + 2 H(+) [RHEA:26426]
  UTP + NH4(+) + ATP = CTP + ADP + phosphate + 2 H(+) [RHEA:16597]
  L-glutamine + H2O = L-glutamate + NH4(+) [RHEA:15889]
